Fatty acid degradation - Thiomicrolovo immobilis
KEGG pathway timm00071
Organism: Thiomicrolovo immobilis (Prokaryotes > Bacteria > Campylobacterota > Thiomicrolovo)
The steps and any description are KEGG's general ones. This genome's genes are matched to them by orthology.
Only part of this genome's gene assignments is listed here.
Class: Metabolism > Lipid metabolism

[Reactions]
Hexadecanoic acid <=> Palmitoyl-CoA. ATP + Hexadecanoic acid + CoA <=> AMP + Palmitoyl-CoA + Diphosphate (R01280, EC 6.2.1.3). Catalysed by long-chain-fatty-acid---CoA ligase: WCX72_12965.

[Modules complete in this genome]
beta-Oxidation, acyl-CoA synthesis (M00086)
